1-deoxy-D-xylulose 5-phosphate biosynthesis in Marinobacter maroccanus

Class: Metabolic intermediate biosynthesis. Proteins placed by automatic annotation (unreviewed entries).

Sub-pathway: 1-deoxy-D-xylulose 5-phosphate from D-glyceraldehyde 3-phosphate and pyruvate
Step 1 of 1: 1-deoxy-D-xylulose-5-phosphate synthase (EC 2.2.1.7). Genes: dxs (KEHDKFFH_18475, A0A2S5Z5F4)
  D-glyceraldehyde 3-phosphate + pyruvate + H(+) = 1-deoxy-D-xylulose 5-phosphate + CO2 [RHEA:12605]
